L-proline biosynthesis in Kitasatospora setae KM-6054

Class: Amino-acid biosynthesis. Proteins placed by automatic annotation (unreviewed entries).

Sub-pathway: L-glutamate 5-semialdehyde from L-glutamate
Step 1 of 2: glutamate 5-kinase (EC 2.7.2.11). Genes: proB (KSE_26030, E4NB35)
  L-glutamate + ATP = L-glutamyl 5-phosphate + ADP [RHEA:14877]
Step 2 of 2: glutamate-5-semialdehyde dehydrogenase (EC 1.2.1.41). Genes: proA (KSE_26010, E4NB33)
  L-glutamate 5-semialdehyde + phosphate + NADP(+) = L-glutamyl 5-phosphate + NADPH + H(+) [RHEA:19541]

Sub-pathway: L-proline from L-glutamate 5-semialdehyde
Step 1 of 1: pyrroline-5-carboxylate reductase (EC 1.5.1.2). Genes: proC (KSE_33800, E4NDA7)
  L-proline + NADP(+) = (S)-1-pyrroline-5-carboxylate + NADPH + 2 H(+) [RHEA:14109]
  L-proline + NAD(+) = (S)-1-pyrroline-5-carboxylate + NADH + 2 H(+) [RHEA:14105]
